# Base excision repair - Mycoplasma mobile
KEGG pathway mmo03410
Organism: Mycoplasma mobile (Prokaryotes > Bacteria > Mycoplasmatota > Mesomycoplasma)
Genes are placed on KEGG's reference pathway by orthology. The organism may not use every step.
Class: Genetic Information Processing > Replication and repair

[Genes]
* ung (MMOB0720): uracil-DNA glycosylase [K03648; EC 3.2.2.27]
* fpg (MMOB3720): formamidopyrimidine-DNA glycosylase [K10563; EC 3.2.2.23, 4.2.99.18]
* nfo (MMOB5480): endonuclease IV [K01151; EC 3.1.21.2]
* lig (MMOB1950): NAD(+)-dependent DNA ligase [K01972; EC 6.5.1.2]
